Peptidoglycan recycling in Brucella cytisi

Class: Cell wall biogenesis. Proteins placed by automatic annotation (unreviewed entries).

Member: anhydro-N-acetylmuramic acid kinase (EC 2.7.1.170). Genes: anmK (BLA27_23585, A0A1J6HF60)
  1,6-anhydro-N-acetyl-beta-muramate + ATP + H2O = N-acetyl-D-muramate 6-phosphate + ADP + H(+) [RHEA:24952]
Member: N-acetylmuramic acid 6-phosphate etherase (EC 4.2.1.126). Genes: murQ (BLA27_23615, A0A1J6HET1)
  N-acetyl-D-muramate 6-phosphate + H2O = N-acetyl-D-glucosamine 6-phosphate + (R)-lactate [RHEA:26410]
